One subsystem of EMBL GEMs Thiobacillus thioparus DSM 505, a genome-scale metabolic model of Thiobacillus thioparus DSM 505: 10 reactions and 1 gene.
The model file names no subsystems; reactions are grouped by the subsystem or pathway that their identifiers have in BiGG, VMH, KEGG or MetaCyc, so a group may be only a fragment of its pathway.

1. 3 Hydroxyacyl ACPCoA Transacylase
   (R)-3-Hydroxydecanoyl-[acyl-carrier protein] + Coenzyme A ⇌ Acyl carrier protein + (R)-Hydroxydecanoyl-CoA  (cytosol)

2. 3 Hydroxyacyl ACPCoA Transacylase
   (R)-3-Hydroxydodecanoyl-[acyl-carrier protein] + Coenzyme A ⇌ Acyl carrier protein + (R)-3-Hydroxydodecanoyl-CoA  (cytosol)

3. 3 Hydroxyacyl ACPCoA Transacylase
   (R)-3-Hydroxytetradecanoyl-[acyl-carrier protein] + Coenzyme A ⇌ Acyl carrier protein + (R)-3-hydroxytetradecanoyl-coa  (cytosol)

4. 3 Hydroxyacyl ACPCoA Transacylase
   (R)-3-Hydroxyhexanoyl-[acyl-carrier protein] + Coenzyme A ⇌ Acyl carrier protein + (R)-Hydroxyhexanoyl-CoA  (cytosol)

5. 3 Hydroxyacyl ACPCoA Transacylase
   (R)-3-Hydroxyoctanoyl-[acyl-carrier protein] + Coenzyme A ⇌ Acyl carrier protein + (R)-Hydroxyoctanoyl-CoA  (cytosol)

6. 3R  3 Hydroxyacyl CoANADP oxidoreductase, EC 1.1.1.36
   3-Oxooctanoyl-CoA + H+ + Nicotinamide adenine dinucleotide phosphate - reduced ⇌ Nicotinamide adenine dinucleotide phosphate + (R)-Hydroxyoctanoyl-CoA  (cytosol)
   Genes: WP_018509430.1

7. 3R  3 Hydroxyacyl CoANADP oxidoreductase, EC 1.1.1.36
   3-Oxohexanoyl-CoA + H+ + Nicotinamide adenine dinucleotide phosphate - reduced ⇌ Nicotinamide adenine dinucleotide phosphate + (R)-Hydroxyhexanoyl-CoA  (cytosol)
   Genes: WP_018509430.1

8. 3R  3 Hydroxyacyl CoANADP oxidoreductase, EC 1.1.1.36
   3-Oxotetradecanoyl-CoA + H+ + Nicotinamide adenine dinucleotide phosphate - reduced ⇌ Nicotinamide adenine dinucleotide phosphate + (R)-3-hydroxytetradecanoyl-coa  (cytosol)
   Genes: WP_018509430.1

9. R  Hydroxyacyl CoANADP oxidoreductase
   3-Oxododecanoyl-CoA + H+ + Nicotinamide adenine dinucleotide phosphate - reduced ⇌ Nicotinamide adenine dinucleotide phosphate + (R)-3-Hydroxydodecanoyl-CoA  (cytosol)
   Genes: WP_018509430.1

10. 3R  3 Hydroxyacyl CoANADP oxidoreductase, EC 1.1.1.36
   3-Oxodecanoyl-CoA + H+ + Nicotinamide adenine dinucleotide phosphate - reduced ⇌ Nicotinamide adenine dinucleotide phosphate + (R)-Hydroxydecanoyl-CoA  (cytosol)
   Genes: WP_018509430.1

Subsystem: PHAs Metabolism